A KEGG organism pathway
Organism: Parabacteroides vesiculifaciens ASD2025
The steps and any description are KEGG's general ones. This genome's genes are matched to them by orthology.
Only part of this genome's gene assignments is listed here.

[Reactions]
  (R)-Methylmalonyl-CoA <=> Succinyl-CoA (R00833, EC 5.4.99.2). Catalysed by methylmalonyl-CoA mutase: mutA (ACPYIV_20390), scpA (ACPYIV_20395).
  Propanoyl phosphate <=> Propanoyl-CoA. Propanoyl-CoA + Orthophosphate <=> Propanoyl phosphate + CoA (R00921, EC 2.3.1.8). Catalysed by phosphate acetyltransferase: pta (ACPYIV_17720).
  2-Oxobutanoate <=> Propanoyl-CoA. 2-Oxobutanoate + CoA <=> Propanoyl-CoA + Formate (R06987, EC 2.3.1.54). Catalysed by formate C-acetyltransferase: pflB (ACPYIV_19165).
  Enzyme N6-(dihydrolipoyl)lysine => Enzyme N6-(lipoyl)lysine. Enzyme N6-(dihydrolipoyl)lysine + NAD+ <=> Enzyme N6-(lipoyl)lysine + NADH + H+ (R07618, EC 1.8.1.4). Catalysed by dihydrolipoyl dehydrogenase: lpdA (ACPYIV_06660), lpdA (ACPYIV_15815).
  Acetyl-CoA => Malonyl-CoA. ATP + Acetyl-CoA + HCO3- <=> ADP + Orthophosphate + Malonyl-CoA (R00742, EC 6.4.1.2). Catalysed by acetyl-CoA carboxylase, biotin carboxylase subunit: accC (ACPYIV_04450).
  Methylglyoxal => Hydroxyacetone. Methylglyoxal + NADPH + H+ <=> Hydroxyacetone + NADP+ (R02528, EC 1.1.1.-). Catalysed by NADP-dependent alcohol dehydrogenase: ACPYIV_06620.

The pathway described above: Propanoate metabolism - Parabacteroides vesiculifaciens ASD2025
KEGG pathway pves00640
Class: Metabolism > Carbohydrate metabolism
